Organism: Triticum turgidum
Source: MapMan bin assignment (PLAZA 5.0)

Genes assigned to this bin (3):
- TRITD6Av1G223780
- TRITD6Bv1G224270
- TRITD7Av1G219490

MapMan bin: Amino acid metabolism > degradation > branched-chain amino acid > acyl-CoA dehydrogenase oxidation > ETF electron transfer flavoprotein heterodimer > subunit beta
Identifier: 4.2.7.8.1.2
Parent bin: Amino acid metabolism > degradation > branched-chain amino acid > acyl-CoA dehydrogenase oxidation > ETF electron transfer flavoprotein heterodimer
